# DNA replication - Candidatus Nitrosacidococcus tergens
KEGG pathway ntg03030
Organism: Candidatus Nitrosacidococcus tergens (Prokaryotes > Bacteria > other Gammaproteobacteria > Nitrosacidococcus)
Projected from a reference pathway through KEGG orthologs, so not all of it need apply to this organism.
Only part of this genome's gene assignments is listed here.
Class: Genetic Information Processing > Replication and repair

A complex network of interacting proteins and enzymes is required for DNA replication. Generally, DNA replication follows a multistep enzymatic pathway. At the DNA replication fork, a DNA helicase (DnaB or MCM complex) precedes the DNA synthetic machinery and unwinds the duplex parental DNA in cooperation with the SSB or RPA. On the leading strand, replication occurs continuously in a 5 to 3 direction, whereas on the lagging strand, DNA replication occurs discontinuously by synthesis and joining of short Okazaki fragments. In prokaryotes, the leading strand replication apparatus consists of a DNA polymerase (pol III core), a sliding clamp (beta), and a clamp loader (gamma delta complex). The DNA primase (DnaG) is needed to form RNA primers. Normally, during replication of the lagging-strand DNA template, an RNA primer is removed either by an RNase H or by the 5 to 3 exonuclease activity of DNA pol I, and the DNA ligase joins the Okazaki fragments. In eukaryotes, three DNA polymerases (alpha, delta, and epsilon) have been identified. DNA primase forms a permanent complex with DNA polymerase alpha. PCNA and RFC function as a clamp and a clamp loader. FEN 1 and RNase H1 remove the RNA from the Okazaki fragments and DNA ligase I joins the DNA.

Genes:
- ligA (NSCAC_0956): DNA ligase (NAD+) [K01972; EC 6.5.1.2]
- dnaB (NSCAC_0158): replicative DNA helicase [K02314; EC 5.6.2.3]
- dnaG (NSCAC_0027): DNA primase [K02316; EC 2.7.7.101]
- polA (NSCAC_1388): DNA polymerase I [K02335; EC 2.7.7.7]
- dnaE (NSCAC_0791): DNA polymerase III subunit alpha [K02337; EC 2.7.7.7]
- dnaN (NSCAC_0001): DNA polymerase III subunit beta [K02338; EC 2.7.7.7]
- ssb (NSCAC_1605): single-strand DNA-binding protein [K03111]
- rnhB (NSCAC_0427): ribonuclease HII [K03470; EC 3.1.26.4]
- NSCAC_0203: DNA polymerase III epsilon subunit (modular protein) [K14159; EC 3.1.26.4, 2.7.7.7]
